One subsystem of 244447 (GEMsforTrophicLevels), a genome-scale metabolic model of Cynoglossus semilaevis: 93 reactions and 67 genes.

1. Dolichyl-Diphosphate Phosphohydrolase, EC 3.6.1.43
   dolichyl-diphosphate + H2O -> dolichyl-phosphate + H+ + Pi  (cytosol)
   Genes: dolpp1

2. HMR_7264, EC 2.7.8.15
   dolichyl-phosphate + UDP-N-acetylglucosamine -> N-acetyl-D-glucosaminyldiphosphodolichol + UMP  (cytosol)
   Genes: dpagt1

3. HMR_7265, EC 2.4.1.141
   N-acetyl-D-glucosaminyldiphosphodolichol + UDP-N-acetylglucosamine -> H+ + N,N-chitobiosyldiphosphodolichol + UDP  (cytosol)
   Genes: alg14 or alg13

4. HMR_7266, EC 2.4.1.142
   GDP-mannose + N,N-chitobiosyldiphosphodolichol -> beta-D-mannosyldiacetylchitobiosyldiphosphodolichol + GDP + H+  (cytosol)
   Genes: alg1

5. HMR_7267, EC 2.4.1.132
   beta-D-mannosyldiacetylchitobiosyldiphosphodolichol + GDP-mannose -> alpha-D-mannosyl-beta-D-mannosyl-diacetylchitobiosyldiphosphodolichol + GDP + H+  (cytosol)
   Genes: alg2

6. HMR_7268, EC 2.4.1.257
   alpha-D-mannosyl-beta-D-mannosyl-diacetylchitobiosyldiphosphodolichol + GDP-mannose -> G00005 + GDP + H+  (cytosol)
   Genes: alg2

7. HMR_7269, EC 2.4.1.131
   G00005 + GDP-mannose -> G10526 + GDP + H+  (cytosol)
   Genes: alg11

8. HMR_7270, EC 2.4.1.131
   G10526 + GDP-mannose -> G00006 + GDP + H+  (cytosol)
   Genes: alg11

9. HMR_7271, EC 2.4.1.83
   dolichyl-phosphate + GDP-mannose -> dolichyl-phosphate-D-mannose + GDP  (cytosol)
   Genes: ((LOC103399145 or LOC103394521) and dpm1 and dpm2) or alg12

10. UDPglucose:Dolichyl-Phosphate Beta-D-Glucosyltransferase (Liver), EC 2.4.1.117
   dolichyl-phosphate + UDP-glucose -> UDP + dolichyl-D-glucosyl-phosphate  (cytosol)
   Genes: alg5
   Evidence: PMID 8280060

11. Dolichyl Beta-D-Glucosyl Phosphate Flippase (Liver)
   dolichyl-D-glucosyl-phosphate [cytosol] -> dolichyl-D-glucosyl-phosphate [endoplasmic reticulum]
   Evidence: PMID 12137737

12. HMR_7279, EC 2.4.1.267
   dolichyl-D-glucosyl-phosphate + G00007 -> dolichyl-phosphate + G10598 + H+  (endoplasmic reticulum)
   Genes: alg6

13. HMR_7261, EC 2.4.1.256
   dolichyl-phosphate + H2O -> dolichol + Pi  (endoplasmic reticulum)
   Genes: alg10

14. Dolichol Diffusion, Human (Uterus), EC 3.6.1.43
   dolichol [endoplasmic reticulum] <-> dolichol [cytosol]

15. HMR_7263, EC 2.7.1.108
   CTP + dolichol -> CDP + dolichyl-phosphate + H+  (cytosol)
   Genes: dolk

16. UDPglucose:Dolichyl-Phosphate Beta-D-Glucosyltransferase, EC 2.4.1.117
   dolichyl-phosphate + UDP-glucose -> dolichyl-D-glucosyl-phosphate + UDP  (endoplasmic reticulum)
   Genes: alg5

17. HMR_7280, EC 2.4.1.265
   dolichyl-D-glucosyl-phosphate + G10598 -> dolichyl-phosphate + G10599 + H+  (endoplasmic reticulum)
   Genes: alg8

18. HMR_7281, EC 2.4.1.256
   dolichyl-D-glucosyl-phosphate + G10599 -> (Glc)3 (GlcNAc)2 (Man)9 (PP-Dol)1 + dolichyl-phosphate + H+  (endoplasmic reticulum)
   Genes: alg8 or alg10

19. HMR_7285, EC 2.4.99.18
   (Glc)3 (GlcNAc)2 (Man)9 (PP-Dol)1 + [protein]-L-asparagine -> (alpha-D-Glucosyl)3-(alpha-D-mannosyl)8-beta-D-mannosyl-diacetylchitobiosyl-L-asparagine (protein) + dolichyl-diphosphate + H+  (endoplasmic reticulum)
   Genes: (ddost and rpn1 and rpn2 and stt3a and dad1) or ((LOC103388881 or LOC103394298) and ddost and rpn1 and rpn2 and dad1)

20. HMR_7286, EC 3.2.1.106
   (alpha-D-Glucosyl)3-(alpha-D-mannosyl)8-beta-D-mannosyl-diacetylchitobiosyl-L-asparagine (protein) + H2O -> (alpha-D-Glucosyl)2-(alpha-D-mannosyl)8-beta-D-mannosyl-diacetylchitobiosyl-L-asparagine (protein) + glucose  (endoplasmic reticulum)
   Genes: mogs

21. HMR_7287, EC 3.2.1.84
   (alpha-D-Glucosyl)2-(alpha-D-mannosyl)8-beta-D-mannosyl-diacetylchitobiosyl-L-asparagine (protein) + H2O -> (alpha-D-Glucosyl)-(alpha-D-mannosyl)8-beta-D-mannosyl-diacetylchitobiosyl-L-asparagine (protein) + glucose  (endoplasmic reticulum)
   Genes: ganabb

22. HMR_7288
   (alpha-D-Glucosyl)-(alpha-D-mannosyl)8-beta-D-mannosyl-diacetylchitobiosyl-L-asparagine (protein) + H2O -> glucosyl-(alpha-D-mannosyl)7-beta-D-mannosyl-diacetylchitobiosyl-L-asparagine, isoform C (protein) + mannose  (endoplasmic reticulum)

23. HMR_7291, EC 3.2.1.113
   glucosyl-(alpha-D-mannosyl)7-beta-D-mannosyl-diacetylchitobiosyl-L-asparagine, isoform C (protein) + H2O -> glucosyl-(alpha-D-mannosyl)6-beta-D-mannosyl-diacetylchitobiosyl-L-asparagine (protein) + mannose  (endoplasmic reticulum)
   Genes: man1a1 or man1a2 or man1b1b or man1b1a or LOC103387925

24. HMR_7289, EC 3.2.1.113
   (alpha-D-Glucosyl)-(alpha-D-mannosyl)8-beta-D-mannosyl-diacetylchitobiosyl-L-asparagine (protein) + H2O -> glucosyl-(alpha-D-mannosyl)7-beta-D-mannosyl-diacetylchitobiosyl-L-asparagine, isoform B (protein) + mannose  (endoplasmic reticulum)
   Genes: man1a1 or man1a2 or man1b1b or man1b1a or LOC103387925

25. HMR_7292
   glucosyl-(alpha-D-mannosyl)7-beta-D-mannosyl-diacetylchitobiosyl-L-asparagine, isoform B (protein) + H2O -> glucosyl-(alpha-D-mannosyl)6-beta-D-mannosyl-diacetylchitobiosyl-L-asparagine (protein) + mannose  (endoplasmic reticulum)

26. HMR_7290
   (alpha-D-Glucosyl)-(alpha-D-mannosyl)8-beta-D-mannosyl-diacetylchitobiosyl-L-asparagine (protein) + H2O -> (alpha-D-mannosyl)8-beta-D-mannosyl-diacetylchitobiosyl-L-asparagine (protein) + glucose  (endoplasmic reticulum)

27. HMR_7293, EC 3.2.1.113
   (alpha-D-mannosyl)8-beta-D-mannosyl-diacetylchitobiosyl-L-asparagine (protein) + H2O -> (alpha-D-mannosyl)7-beta-D-mannosyl-diacetylchitobiosyl-L-asparagine, isoform B (protein) + mannose  (endoplasmic reticulum)
   Genes: man1a1 or man1a2 or man1b1b or man1b1a or LOC103387925

28. HMR_8691
   dolichyl-diphosphate + H2O -> dolichyl-phosphate + H+ + Pi  (endoplasmic reticulum)
   Genes: dolpp1

29. HMR_8692
   dolichyl-D-glucosyl-phosphate + H2O -> dolichyl-phosphate + glucose + H+  (endoplasmic reticulum)

30. HMR_7274, EC 2.4.1.258
   dolichyl-phosphate-D-mannose + G00006 -> dolichyl-phosphate + G10595 + H+  (endoplasmic reticulum)
   Genes: alg3

31. HMR_7275, EC 2.4.1.259
   dolichyl-phosphate-D-mannose + G10595 -> dolichyl-phosphate + G10596 + H+  (endoplasmic reticulum)
   Genes: ((LOC103399145 or LOC103394521) and dpm1 and dpm2) or alg9

32. HMR_7276, EC 2.4.1.260
   dolichyl-phosphate-D-mannose + G10596 -> dolichyl-phosphate + G10597 + H+  (endoplasmic reticulum)
   Genes: alg12 or alg3

33. HMR_7277, EC 2.4.1.261
   dolichyl-phosphate-D-mannose + G10597 -> dolichyl-phosphate + G00007 + H+  (endoplasmic reticulum)
   Genes: alg9

34. HMR_7301
   (alpha-D-Glucosyl)3-(alpha-D-mannosyl)8-beta-D-mannosyl-diacetylchitobiosyl-L-asparagine (protein) + 4 H2O -> (alpha-D-mannosyl)7-beta-D-mannosyl-diacetylchitobiosyl-L-asparagine, isoform A (protein) + 3 glucose + mannose  (Golgi apparatus)

35. HMR_7310, EC 3.2.1.113
   (alpha-D-mannosyl)7-beta-D-mannosyl-diacetylchitobiosyl-L-asparagine, isoform A (protein) + H2O -> (alpha-D-mannosyl)6-beta-D-mannosyl-diacetylchitobiosyl-L-asparagine (protein) (A) + mannose  (Golgi apparatus)
   Genes: man1a1 or man1a2 or man1b1b or man1b1a or LOC103387925

36. HMR_7315, EC 3.2.1.113
   (alpha-D-mannosyl)6-beta-D-mannosyl-diacetylchitobiosyl-L-asparagine (protein) (A) + H2O -> (alpha-D-mannosyl)5-beta-D-mannosyl-diacetylchitobiosyl-L-asparagine (protein) (C) + mannose  (Golgi apparatus)
   Genes: man1a1 or man1a2 or man1b1b or man1b1a or LOC103387925

37. HMR_7320, EC 3.2.1.113
   (alpha-D-mannosyl)5-beta-D-mannosyl-diacetylchitobiosyl-L-asparagine (protein) (C) + H2O -> (alpha-D-mannosyl)4-beta-D-mannosyl-diacetylchitobiosyl-L-asparagine (protein) + mannose  (Golgi apparatus)
   Genes: man1a1 or man1a2 or man1b1b or man1b1a or LOC103387925

38. HMR_7323, EC 2.4.1.101
   (alpha-D-mannosyl)4-beta-D-mannosyl-diacetylchitobiosyl-L-asparagine (protein) + UDP-N-acetylglucosamine -> H+ + nm4masn + UDP  (Golgi apparatus)
   Genes: mgat1a or mgat1b

39. HMR_7324, EC 3.2.1.114
   2 H2O + nm4masn -> 2 mannose + nm2masn  (Golgi apparatus)
   Genes: man2a2

40. HMR_7325, EC 2.4.1.143
   nm2masn + UDP-N-acetylglucosamine -> H+ + n2m2masn + UDP  (Golgi apparatus)
   Genes: mgat2

41. HMR_7326, EC 2.4.1.144
   n2m2masn + UDP-N-acetylglucosamine -> H+ + n2m2nmasn + UDP  (Golgi apparatus)
   Genes: mgat3b

42. HMR_7327, EC 2.4.1.145
   n2m2masn + UDP-N-acetylglucosamine -> G00020 + H+ + UDP  (Golgi apparatus)
   Genes: LOC103380004 or mgat4a or LOC103391069 or mgat4c

43. HMR_7332, EC 2.4.1.68
   GDP-L-fucose + n2m2masn -> fn2m2masn + GDP + H+  (Golgi apparatus)
   Genes: LOC103381164

44. HMR_7333, EC 2.4.1.38
   fn2m2masn + 2 UDP-galactose -> 2 H+ + l2fn2m2masn + 2 UDP  (Golgi apparatus)
   Genes: b4galt6 or b4galt3 or b4galt1l or b4galt2

45. HMR_7334, EC 2.4.99.1
   2 CMP-N-acetylneuraminate + l2fn2m2masn -> 2 CMP + 2 H+ + PA6  (Golgi apparatus)
   Genes: st6gal2a

46. HMR_8693, EC 2.4.1.145
   n2m2masn + UDP-N-acetylglucosamine -> H+ + n3m2masn + UDP  (Golgi apparatus)
   Genes: LOC103380004 or mgat4a or LOC103391069 or mgat4c

47. HMR_7313, EC 3.2.1.113
   (alpha-D-mannosyl)7-beta-D-mannosyl-diacetylchitobiosyl-L-asparagine, isoform A (protein) + H2O -> (alpha-D-mannosyl)6-beta-D-mannosyl-diacetylchitobiosyl-L-asparagine (protein) (C) + mannose  (Golgi apparatus)
   Genes: man1a1 or man1a2 or man1b1b or man1b1a or LOC103387925

48. HMR_7319, EC 3.2.1.113
   (alpha-D-mannosyl)6-beta-D-mannosyl-diacetylchitobiosyl-L-asparagine (protein) (C) + H2O -> (alpha-D-mannosyl)5-beta-D-mannosyl-diacetylchitobiosyl-L-asparagine (protein) (C) + mannose  (Golgi apparatus)
   Genes: man1a1 or man1a2 or man1b1b or man1b1a or LOC103387925

49. HMR_7302
   (alpha-D-Glucosyl)2-(alpha-D-mannosyl)8-beta-D-mannosyl-diacetylchitobiosyl-L-asparagine (protein) + 3 H2O -> (alpha-D-mannosyl)7-beta-D-mannosyl-diacetylchitobiosyl-L-asparagine, isoform A (protein) + 2 glucose + mannose  (Golgi apparatus)

50. HMR_7303
   (alpha-D-Glucosyl)-(alpha-D-mannosyl)8-beta-D-mannosyl-diacetylchitobiosyl-L-asparagine (protein) + 2 H2O -> (alpha-D-mannosyl)7-beta-D-mannosyl-diacetylchitobiosyl-L-asparagine, isoform A (protein) + glucose + mannose  (Golgi apparatus)

51. HMR_7304
   glucosyl-(alpha-D-mannosyl)7-beta-D-mannosyl-diacetylchitobiosyl-L-asparagine, isoform C (protein) + 2 H2O -> (alpha-D-mannosyl)6-beta-D-mannosyl-diacetylchitobiosyl-L-asparagine (protein) (C) + glucose + mannose  (Golgi apparatus)

52. HMR_7305
   glucosyl-(alpha-D-mannosyl)7-beta-D-mannosyl-diacetylchitobiosyl-L-asparagine, isoform B (protein) + 2 H2O -> (alpha-D-mannosyl)6-beta-D-mannosyl-diacetylchitobiosyl-L-asparagine (protein) (B2) + glucose + mannose  (Golgi apparatus)

53. HMR_7317, EC 3.2.1.113
   (alpha-D-mannosyl)6-beta-D-mannosyl-diacetylchitobiosyl-L-asparagine (protein) (B2) + H2O -> (alpha-D-mannosyl)5-beta-D-mannosyl-diacetylchitobiosyl-L-asparagine (protein) (B1) + mannose  (Golgi apparatus)
   Genes: man1a1 or man1a2 or man1b1b or man1b1a or LOC103387925

54. HMR_7321, EC 3.2.1.113
   (alpha-D-mannosyl)5-beta-D-mannosyl-diacetylchitobiosyl-L-asparagine (protein) (B1) + H2O -> (alpha-D-mannosyl)4-beta-D-mannosyl-diacetylchitobiosyl-L-asparagine (protein) + mannose  (Golgi apparatus)
   Genes: man1a1 or man1a2 or man1b1b or man1b1a or LOC103387925

55. HMR_7318, EC 3.2.1.113
   (alpha-D-mannosyl)6-beta-D-mannosyl-diacetylchitobiosyl-L-asparagine (protein) (B2) + H2O -> (alpha-D-mannosyl)5-beta-D-mannosyl-diacetylchitobiosyl-L-asparagine (protein) (B2) + mannose  (Golgi apparatus)
   Genes: man1a1 or man1a2 or man1b1b or man1b1a or LOC103387925

56. HMR_7322, EC 3.2.1.113
   (alpha-D-mannosyl)5-beta-D-mannosyl-diacetylchitobiosyl-L-asparagine (protein) (B2) + H2O -> (alpha-D-mannosyl)4-beta-D-mannosyl-diacetylchitobiosyl-L-asparagine (protein) + mannose  (Golgi apparatus)
   Genes: man1a1 or man1a2 or man1b1b or man1b1a or LOC103387925

57. HMR_7306
   glucosyl-(alpha-D-mannosyl)6-beta-D-mannosyl-diacetylchitobiosyl-L-asparagine (protein) + 2 H2O -> (alpha-D-mannosyl)5-beta-D-mannosyl-diacetylchitobiosyl-L-asparagine (protein) (B1) + glucose + mannose  (Golgi apparatus)

58. HMR_7308, EC 3.2.1.113
   (alpha-D-mannosyl)8-beta-D-mannosyl-diacetylchitobiosyl-L-asparagine (protein) + H2O -> (alpha-D-mannosyl)7-beta-D-mannosyl-diacetylchitobiosyl-L-asparagine, isoform A (protein) + mannose  (Golgi apparatus)
   Genes: man1a1 or man1a2 or man1b1b or man1b1a or LOC103387925

59. HMR_7309, EC 3.2.1.113
   (alpha-D-mannosyl)8-beta-D-mannosyl-diacetylchitobiosyl-L-asparagine (protein) + H2O -> (alpha-D-mannosyl)7-beta-D-mannosyl-diacetylchitobiosyl-L-asparagine, isoform C (protein) + mannose  (Golgi apparatus)
   Genes: man1a1 or man1a2 or man1b1b or man1b1a or LOC103387925

60. HMR_7314, EC 3.2.1.113
   (alpha-D-mannosyl)7-beta-D-mannosyl-diacetylchitobiosyl-L-asparagine, isoform C (protein) + H2O -> (alpha-D-mannosyl)6-beta-D-mannosyl-diacetylchitobiosyl-L-asparagine (protein) (C) + mannose  (Golgi apparatus)
   Genes: man1a1 or man1a2 or man1b1b or man1b1a or LOC103387925

61. HMR_7311, EC 3.2.1.113
   (alpha-D-mannosyl)7-beta-D-mannosyl-diacetylchitobiosyl-L-asparagine, isoform B (protein) + H2O -> (alpha-D-mannosyl)6-beta-D-mannosyl-diacetylchitobiosyl-L-asparagine (protein) (B1) + mannose  (Golgi apparatus)
   Genes: man1a1 or man1a2 or man1b1b or man1b1a or LOC103387925

62. HMR_7316, EC 3.2.1.113
   (alpha-D-mannosyl)6-beta-D-mannosyl-diacetylchitobiosyl-L-asparagine (protein) (B1) + H2O -> (alpha-D-mannosyl)5-beta-D-mannosyl-diacetylchitobiosyl-L-asparagine (protein) (B1) + mannose  (Golgi apparatus)
   Genes: man1a1 or man1a2 or man1b1b or man1b1a or LOC103387925

63. HMR_7312, EC 3.2.1.113
   (alpha-D-mannosyl)7-beta-D-mannosyl-diacetylchitobiosyl-L-asparagine, isoform B (protein) + H2O -> (alpha-D-mannosyl)6-beta-D-mannosyl-diacetylchitobiosyl-L-asparagine (protein) (B2) + mannose  (Golgi apparatus)
   Genes: man1a1 or man1a2 or man1b1b or man1b1a or LOC103387925

64. Alpha-1, 6-Mannosyl-Glycoprotein 4-Beta-N-Acetylglucosaminyltransferase, EC 2.4.1.201
   G00021 + UDP-N-acetylglucosamine -> G00022 + H+ + UDP  (Golgi apparatus)
   Genes: LOC103380004 or mgat4c
   Evidence: PMID 10570912

65. HMR_7580, EC 3.2.1.51
   H2O + PA6 -> 6-deoxy-L-galactose + de-Fuc form of PA6  (extracellular)
   Genes: fuca2 or LOC103394196

66. HMR_7582, EC 3.2.1.51
   H2O + PA6 -> 6-deoxy-L-galactose + de-Fuc form of PA6  (lysosome)
   Genes: fuca2 or LOC103394196

67. HMR_7574, EC 3.5.1.26
   de-Fuc form of PA6 + H2O -> [protein]-L-asparagine + de-Fuc form of PA6 (wo peptide linkage)  (lysosome)
   Genes: aga

68. HMR_7575, EC 3.2.1.96
   de-Fuc form of PA6 (wo peptide linkage) + H2O -> de-Fuc, GlcNAc removed PA6 (wo peptide linkage) + N-acetylglucosamine  (lysosome)
   Genes: engase

69. HMR_7576, EC 3.4.16.5, 3.2.1.18, 3.2.1.23
   de-Fuc, GlcNAc removed PA6 (wo peptide linkage) + 2 H2O -> l2n2m2mn + 2 N-acetylneuraminate  (lysosome)
   Genes: glb1 or neu1 or neu4 or LOC103395567 or ctsa

70. HMR_7577, EC 3.1.6.4, 3.2.1.18, 3.2.1.23, 3.4.16.5
   2 H2O + l2n2m2mn -> 2 galactose + n2m2mn  (lysosome)
   Genes: galns and glb1 and neu1 and ctsa

71. HMR_7578, EC 3.2.1.52
   2 H2O + n2m2mn -> (alpha-D-mannosyl)2-beta-D-mannosyl-N-acetylglucosamine + 2 N-acetylglucosamine  (lysosome)
   Genes: hexd or hexb

72. HMR_7428, EC 3.2.1.24
   (alpha-D-mannosyl)2-beta-D-mannosyl-N-acetylglucosamine + 2 H2O -> beta-1,4-mannose-N-acetylglucosamine + 2 mannose  (lysosome)
   Genes: ENSCSEG00000001639 or man2c1 or LOC103399066

73. HMR_7429, EC 3.2.1.25
   beta-1,4-mannose-N-acetylglucosamine + H2O -> mannose + N-acetylglucosamine  (lysosome)
   Genes: manba

74. HMR_7585, EC 3.5.1.26
   H2O + n2m2nmasn -> [protein]-L-asparagine + n2m2nm  (lysosome)
   Genes: aga

75. HMR_7586
   H2O + n2m2nm -> n2m2nmn + N-acetylglucosamine  (lysosome)
   Genes: engase

76. HMR_7587, EC 3.2.1.52
   3 H2O + n2m2nmn -> (alpha-D-mannosyl)2-beta-D-mannosyl-N-acetylglucosamine + 3 N-acetylglucosamine  (lysosome)
   Genes: hexd or hexb

77. HMR_8695
   n4m2masn + UDP-N-acetylglucosamine -> H+ + n5m2masn + UDP  (Golgi apparatus)

78. Alpha-Mannosidase, EC 3.2.1.24
   2 H2O + (alpha-D-mannosyl)2-beta-D-mannosyl-N-acetylglucosamine -> 2 mannose + beta-1,4-mannose-N-acetylglucosamine  (cytosol)
   Genes: man2c1

79. Endo-Beta-N-Acetylglucosaminidase, EC 3.2.1.96
   H2O + de-Fuc form of PA6 (wo peptide linkage) -> N-acetylglucosamine + de-Fuc, GlcNAc removed PA6 (wo peptide linkage)  (cytosol)
   Genes: engase
   Evidence: PMID 12114544

80. Sialidase, EC 3.2.1.18
   2 H2O + de-Fuc, GlcNAc removed PA6 (wo peptide linkage) -> 2 N-acetylneuraminate + l2n2m2mn  (cytosol)
   Genes: neu4
   Evidence: PMID 10191093

81. Endo-Beta-N-Acetylglucosaminidase, EC 3.2.1.96
   H2O + n2m2nm -> N-acetylglucosamine + n2m2nmn  (cytosol)
   Genes: engase
   Evidence: PMID 12114544

82. Endomannosidase (Glc1Man-Producing), Golgi Apparatus
   (alpha-D-Glucosyl)-(alpha-D-mannosyl)8-beta-D-mannosyl-diacetylchitobiosyl-L-asparagine (protein) + H2O -> (alpha-D-mannosyl)7-beta-D-mannosyl-diacetylchitobiosyl-L-asparagine, isoform A (protein) + Glucose-1,3-Mannose Oligosaccharide  (Golgi apparatus)
   Evidence: PMID 11007802, 12770767

83. Endomannosidase (Glc2Man-Producing), Golgi Apparatus, EC 3.2.1.96
   (alpha-D-Glucosyl)2-(alpha-D-mannosyl)8-beta-D-mannosyl-diacetylchitobiosyl-L-asparagine (protein) + H2O -> (alpha-D-mannosyl)7-beta-D-mannosyl-diacetylchitobiosyl-L-asparagine, isoform A (protein) + (2)[Glucose-1,3]-Mannose Oligosaccharide  (Golgi apparatus)
   Evidence: PMID 11007802, 12770767

84. Endomannosidase (Glc3Man-Producing), Golgi Apparatus, EC 3.2.1.96
   (alpha-D-Glucosyl)3-(alpha-D-mannosyl)8-beta-D-mannosyl-diacetylchitobiosyl-L-asparagine (protein) + H2O -> (alpha-D-mannosyl)7-beta-D-mannosyl-diacetylchitobiosyl-L-asparagine, isoform A (protein) + Glucose-1,2-(2)[Glucose-1,3]-Mannose Oligosaccharide  (Golgi apparatus)
   Evidence: PMID 11007802, 12770767

85. Endomannosidase (M6Masnc-Producing), Golgi Apparatus, EC 3.2.1.96
   glucosyl-(alpha-D-mannosyl)7-beta-D-mannosyl-diacetylchitobiosyl-L-asparagine, isoform C (protein) + H2O -> (alpha-D-mannosyl)6-beta-D-mannosyl-diacetylchitobiosyl-L-asparagine (protein) (C) + Glucose-1,3-Mannose Oligosaccharide  (Golgi apparatus)
   Evidence: PMID 11007802

86. Endomannosidase (M6Masnb2-Producing), Golgi Apparatus, EC 3.2.1.96
   glucosyl-(alpha-D-mannosyl)7-beta-D-mannosyl-diacetylchitobiosyl-L-asparagine, isoform B (protein) + H2O -> (alpha-D-mannosyl)6-beta-D-mannosyl-diacetylchitobiosyl-L-asparagine (protein) (B2) + Glucose-1,3-Mannose Oligosaccharide  (Golgi apparatus)

87. Endomannosidase (M5Masnb1-Producing), Golgi Apparatus, EC 3.2.1.96
   glucosyl-(alpha-D-mannosyl)6-beta-D-mannosyl-diacetylchitobiosyl-L-asparagine (protein) + H2O -> (alpha-D-mannosyl)5-beta-D-mannosyl-diacetylchitobiosyl-L-asparagine (protein) (B1) + Glucose-1,3-Mannose Oligosaccharide  (Golgi apparatus)

88. (2E, 6E)-Farnesyl Diphosphate Synthase, EC 2.5.1.10
   PPi + trans,trans,cis-geranyl-geranyl-pp <-> dimethylallyl-PP + farnesyl-PP  (cytosol)
   Genes: fdps or ggps1
   Evidence: PMID 9741684, 9054372

89. Farnesyltranstransferase (Trans, Trans, Cis-Geranylgeranyl Diphosphate-Generating), EC 6.3.2.17
   farnesyl-PP + isopentenyl-pPP -> PPi + trans,trans,cis-geranyl-geranyl-pp  (cytosol)

90. HMR_7254, EC 2.5.1.87
   16 isopentenyl-pPP + trans,trans,cis-geranyl-geranyl-pp -> dehydrodolichol-diphosphate + 16 PPi  (cytosol)
   Genes: LOC103388088

91. HMR_7258
   dehydrodolichol-diphosphate + H2O -> dehydrodolichol-phosphate + H+ + Pi  (cytosol)

92. HMR_7259
   dehydrodolichol-phosphate + H2O -> dehydrodolichol + Pi  (cytosol)

93. HMR_7260
   dehydrodolichol + H+ + NADPH -> dolichol + NADP+  (cytosol)

Genes: fdps, ggps1, LOC103388088, dolpp1, alg10, dolk, dpagt1, alg14, alg13, alg1, alg2, alg11, LOC103399145, LOC103394521, dpm1, dpm2, alg12, alg3, alg9, alg5, alg6, alg8, ddost, rpn1, rpn2, stt3a, dad1, LOC103388881, LOC103394298, mogs, ganabb, man1a1, man1a2, man1b1b, man1b1a, LOC103387925, mgat1a, mgat1b, man2a2, mgat2, mgat3b, LOC103380004, mgat4a, LOC103391069, mgat4c, LOC103381164, b4galt6, b4galt3, b4galt1l, b4galt2, st6gal2a, ENSCSEG00000001639, man2c1, LOC103399066, manba, aga, engase, glb1, neu1, neu4, LOC103395567, ctsa, galns, hexd, hexb, fuca2, LOC103394196

Subsystem: N-glycan metabolism